# epidermolysis bullosa simplex 2F with mottled pigmentation

Organism: Mus musculus
Source: Rat Genome Database disease ontology annotations
Evidence codes: ISO sequence orthology

An epidermolysis bullosa simplex characterized by generalized blistering with mottled hyper- and hypopigmentation of the skin that has material basis in heterozygous mutation in the keratin-5 gene (KRT5) on chromosome 12q13.13.

Genes annotated directly (1):
- Krt5 (keratin 5): ISO from CTD; ISO from OMIM; ISO from ClinVar PMID:1049409

Identifier: DOID:0111346
Synonyms: EBS2F; EBSMP; epidermolysis bullosa simplex-MP; epidermolysis bullosa simplex with mottled pigmentation; speckled hyperpigmentation, palmo-plantar punctate keratoses and childhood blistering; speckled hyperpigmentation with punctate palmoplantar keratoses and childhood blistering
Parent terms: is a autosomal dominant disease; is a epidermolysis bullosa simplex
